One subsystem of EMBL GEMs Arsenicicoccus bolidensis DSM 15745, a genome-scale metabolic model of Arsenicicoccus bolidensis DSM 15745: 24 reactions and 23 genes.
The model file names no subsystems; reactions are grouped by the subsystem or pathway that their identifiers have in BiGG, VMH, KEGG or MetaCyc, so a group may be only a fragment of its pathway.

- 4-Aminobutanoate + 2-Oxoglutarate => L-Glutamate + Succinic semialdehyde in the cytosol. 4-aminobutyrate transaminase (EC 2.6.1.19), encoded by WP_029210948.1.
- Acetyl-CoA + L-Glutamate => N-Acetyl-L-glutamate + CoA + H+ in the cytosol. N-acetylglutamate synthase (EC 2.3.1.1), encoded by WP_029211404.1 or WP_029212748.1.
- N-Acetyl-L-glutamate + ATP => N-Acetyl-L-glutamyl 5-phosphate + ADP in the cytosol. Acetylglutamate kinase (EC 2.7.2.8), encoded by WP_029211403.1.
- N-Acetyl-L-glutamate 5-semialdehyde + NADP+ + Phosphate <=> N-Acetyl-L-glutamyl 5-phosphate + H+ + NADPH in the cytosol. N-acetyl-g-glutamyl-phosphate reductase (EC 1.2.1.38), encoded by WP_029211405.1.
- N2-Acetyl-L-ornithine + 2-Oxoglutarate <=> N-Acetyl-L-glutamate 5-semialdehyde + L-Glutamate in the cytosol. Acetylornithine transaminase (EC 2.6.1.11), encoded by WP_029211402.1.
- N-Acetyl-L-glutamate 5-semialdehyde + H2O => Acetate + L-Glutamate 5-semialdehyde in the cytosol. N-acetylornithine deacetylase, encoded by WP_029210952.1.
- L-Glutamate 5-semialdehyde => 1-Pyrroline-5-carboxylate + H+ + H2O in the cytosol. L-glutamate 5-semialdehyde dehydratase (spontaneous), spontaneous (no gene).
- 1-Pyrroline-5-carboxylate + 2 H2O + NAD+ => L-Glutamate + H+ + NADH in the cytosol. 1-pyrroline-5-carboxylate dehydrogenase (EC 1.5.1.12), encoded by WP_029212150.1.
- ATP + L-Glutamate => ADP + L-Glutamate 5-phosphate in the cytosol. Glutamate 5-kinase (EC 2.7.2.11), encoded by WP_029211247.1.
- L-Glutamate 5-phosphate + H+ + NADPH => L-Glutamate 5-semialdehyde + NADP+ + Phosphate in the cytosol. Glutamate-5-semialdehyde dehydrogenase (EC 1.2.1.41), encoded by WP_029211248.1.
- L-Glutamate 5-phosphate + H+ + NADH => L-Glutamate 5-semialdehyde + NAD+ + Phosphate in the cytosol. Glutamate 5 semialdehyde dehydrogenase (EC 1.2.1.41), encoded by WP_029211248.1.
- 1-Pyrroline-5-carboxylate + 2 H+ + NADPH => NADP+ + L-Proline in the cytosol. Pyrroline-5-carboxylate reductase (EC 1.5.1.2), encoded by WP_019286474.1.
- FAD + L-Proline => 1-Pyrroline-5-carboxylate + FADH2 + H+ in the cytosol. Proline dehydrogenase (EC 1.5.99.8), encoded by WP_029212150.1 or WP_034254121.1.
- 1-Pyrroline-5-carboxylate + 2 H+ + NADH => NAD+ + L-Proline in the cytosol. Pyrroline-5-carboxylate reductase(nadh) (EC 1.5.99.8), encoded by WP_019286474.1.
- H2O + NAD+ + Succinic semialdehyde => 2 H+ + NADH + Succinate in the cytosol. Succinate-semialdehyde dehydrogenase (NAD) (EC 1.2.1.24), encoded by WP_029210141.1 or WP_029210949.1.
- H2O + NADP+ + Succinic semialdehyde => 2 H+ + NADPH + Succinate in the cytosol. Succinate-semialdehyde dehydrogenase (NADP) (EC 1.2.1.79), encoded by WP_029210141.1 or WP_029210949.1 or WP_029211388.1.
- N2-Acetyl-L-ornithine + H2O => Acetate + Ornithine in the cytosol. Acetylornithine deacetylase (EC 3.5.1.16), encoded by WP_029210952.1.
- Carbamoyl phosphate + Ornithine <=> L-Citrulline + H+ + Phosphate in the cytosol. Ornithine carbamoyltransferase (EC 2.1.3.3), encoded by WP_029212446.1.
- L-Aspartate + ATP + L-Citrulline => AMP + N(omega)-(L-Arginino)succinate + H+ + Diphosphate in the cytosol. Argininosuccinate synthase (EC 6.3.4.5), encoded by WP_029212413.1.
- N(omega)-(L-Arginino)succinate <=> L-Arginine + Fumarate in the cytosol. Argininosuccinate lyase (EC 4.3.2.1), encoded by WP_029211401.1 or WP_029212413.1.
- Ornithine => Ammonium + L-Proline in the cytosol. Ornithine cyclodeaminase (EC 4.3.1.12), encoded by WP_029210137.1 or WP_029210567.1.
- 2-Oxoglutarate + Ornithine => L-Glutamate + L-Glutamate 5-semialdehyde in the cytosol. Ornithine transaminase (EC 2.6.1.13), encoded by WP_029210294.1.
- 2 ATP + L-Glutamine + H2O + Bicarbonate => 2 ADP + Carbamoyl phosphate + L-Glutamate + 2 H+ + Phosphate in the cytosol. Carbamoyl-phosphate synthase (glutamine-hydrolysing) (EC 6.3.5.5), encoded by WP_029210443.1 or WP_029210444.1.
- 2-Oxoglutarate + Putrescine => 4-Aminobutanal + L-Glutamate in the cytosol. Putrescine Transaminase (EC 2.6.1.82), encoded by WP_029210948.1.

Subsystem: Arginine and proline metabolism